# Solute transport > carrier-mediated transport > APC superfamily > borate transporter (BOR)

Organism: Cardamine hirsuta
Source: MapMan bin assignment (PLAZA 5.0)

Genes assigned to this bin (7):
- CARHR016010
- CARHR080990
- CARHR142550
- CARHR171320
- CARHR172600
- CARHR188010
- CARHR240430

Identifier: 24.2.3.6
Parent bin: Solute transport > carrier-mediated transport > APC superfamily
